AGORA2 Bacteroides ovatus ERR1204053: Tryptophan metabolism
Organism: Bacteroides ovatus ERR1204053
9 reactions and 7 genes.

- chorismate + L-glutamine -> anthranilate + L-glutamate + H+ + Pyruvate in the cytosol. anthranilate synthase (EC 4.1.3.27), encoded by ERR1204053.contigs.RAST.CDS.4374 and ERR1204053.contigs.RAST.CDS.4373. MetaNetX MNXR32743.
- anthranilate + 5-Phospho-alpha-D-ribose 1-diphosphate -> Diphosphate + N-(5-Phospho-D-ribosyl)anthranilate in the cytosol. anthranilate phosphoribosyltransferase (EC 2.4.2.18), encoded by ERR1204053.contigs.RAST.CDS.4372. MetaNetX MNXR68365.
- N-(5-Phospho-D-ribosyl)anthranilate <-> 1-(2-Carboxyphenylamino)-1-deoxy-D-ribulose 5-phosphate in the cytosol. phosphoribosylanthranilate isomerase (EC 5.3.1.24), encoded by ERR1204053.contigs.RAST.CDS.4370. MetaNetX MNXR4422.
- 1-(2-Carboxyphenylamino)-1-deoxy-D-ribulose 5-phosphate + H+ -> C-(3-Indolyl)-glycerol 3-phosphate + CO2 + H2O in the cytosol. indole-3-glycerol-phosphate synthase (EC 4.1.1.48), encoded by ERR1204053.contigs.RAST.CDS.4371. MetaNetX MNXR3091.
- C-(3-Indolyl)-glycerol 3-phosphate + L-serine -> Glyceraldehyde 3-phosphate + H2O + L-tryptophan in the cytosol. tryptophan synthase (indoleglycerol phosphate) (EC 4.2.1.20), encoded by ERR1204053.contigs.RAST.CDS.4369 and ERR1204053.contigs.RAST.CDS.4375. MetaNetX MNXR7565.
- C-(3-Indolyl)-glycerol 3-phosphate <-> Glyceraldehyde 3-phosphate + Indole in the cytosol. (1S,2R)-1-C-(indol-3-yl)glycerol 3-phosphate (EC 4.2.1.20), encoded by ERR1204053.contigs.RAST.CDS.4369 and ERR1204053.contigs.RAST.CDS.4375. MetaNetX MNXR9546.
- Indole + L-serine -> H2O + L-tryptophan in the cytosol. tryptophan synthase (indole) (EC 4.2.1.122, 4.2.1.20), encoded by ERR1204053.contigs.RAST.CDS.4375 and ERR1204053.contigs.RAST.CDS.4369.
- H2O + L-tryptophan -> Indole + Ammonium + Pyruvate in the cytosol. Tryptophanase (L-tryptophan) irreversible, no gene assigned.
- chorismate + Ammonium -> anthranilate + H2O + H+ + Pyruvate in the cytosol. anthranilate synthase 2 (EC 4.1.3.27), encoded by ERR1204053.contigs.RAST.CDS.4374 and ERR1204053.contigs.RAST.CDS.4373. MetaNetX MNXR81688.